Isopentenyl diphosphate biosynthesis via DXP pathway in Novipirellula herctigrandis

Class: Isoprenoid biosynthesis. Proteins placed by automatic annotation (unreviewed entries).

Sub-pathway: isopentenyl diphosphate from 1-deoxy-D-xylulose 5-phosphate
Step 1 of 6: 1-deoxy-D-xylulose-5-phosphate reductoisomerase (EC 1.1.1.267). Genes: dxr (CA13_69930, A0A5C5YP04)
  2-C-methyl-D-erythritol 4-phosphate + NADP(+) = 1-deoxy-D-xylulose 5-phosphate + NADPH + H(+) [RHEA:13717]
Step 2 of 6: 2-C-methyl-D-erythritol 4-phosphate cytidylyltransferase (EC 2.7.7.60). Genes: ispD (CA13_38600, A0A5C5Z5R0)
  2-C-methyl-D-erythritol 4-phosphate + CTP + H(+) = 4-CDP-2-C-methyl-D-erythritol + diphosphate [RHEA:13429]
Step 3 of 6: 4-(cytidine 5'-diphospho)-2-C-methyl-D-erythritol kinase (EC 2.7.1.148). Genes: ispE (CA13_70850, A0A5C5YP38)
  4-CDP-2-C-methyl-D-erythritol + ATP = 4-CDP-2-C-methyl-D-erythritol 2-phosphate + ADP + H(+) [RHEA:18437]
Step 4 of 6: 2-C-methyl-D-erythritol 2,4-cyclodiphosphate synthase (EC 4.6.1.12). Genes: ispF (CA13_54310, A0A5C5ZA28)
  4-CDP-2-C-methyl-D-erythritol 2-phosphate = 2-C-methyl-D-erythritol 2,4-cyclic diphosphate + CMP [RHEA:23864]
Step 5 of 6: (E)-4-hydroxy-3-methylbut-2-enyl-diphosphate synthase (flavodoxin) (EC 1.17.7.3). Genes: ispG (CA13_13620, A0A5C5YZG3)
  (2E)-4-hydroxy-3-methylbut-2-enyl diphosphate + oxidized [flavodoxin] + H2O + 2 H(+) = 2-C-methyl-D-erythritol 2,4-cyclic diphosphate + reduced [flavodoxin] [RHEA:43604]
Step 6 of 6: 4-hydroxy-3-methylbut-2-enyl diphosphate reductase (EC 1.17.7.4). Genes: ispH (CA13_43790, A0A5C5Z786)
  isopentenyl diphosphate + 2 oxidized [2Fe-2S]-[ferredoxin] + H2O = (2E)-4-hydroxy-3-methylbut-2-enyl diphosphate + 2 reduced [2Fe-2S]-[ferredoxin] + 2 H(+) [RHEA:24488]
  dimethylallyl diphosphate + 2 oxidized [2Fe-2S]-[ferredoxin] + H2O = (2E)-4-hydroxy-3-methylbut-2-enyl diphosphate + 2 reduced [2Fe-2S]-[ferredoxin] + 2 H(+) [RHEA:24825]
